Phytoene biosynthesis in Streptomyces cyaneogriseus subsp. noncyanogenus

Class: Carotenoid biosynthesis. Proteins placed by automatic annotation (unreviewed entries).

Other members. Genes: TU94_01470 (A0A0C5G8P9), TU94_29075 (A0A0C5GKA3)
